Chorismate biosynthesis in Kytococcus sedentarius DSM 20547

Class: Metabolic intermediate biosynthesis. Proteins placed by automatic annotation (unreviewed entries).

Sub-pathway: chorismate from D-erythrose 4-phosphate and phosphoenolpyruvate
Step 1 of 7: 3-deoxy-7-phosphoheptulonate synthase (EC 2.5.1.54). Genes: Ksed_16090 (C7NIB7)
  D-erythrose 4-phosphate + phosphoenolpyruvate + H2O = 7-phospho-2-dehydro-3-deoxy-D-arabino-heptonate + phosphate [RHEA:14717]
Step 2 of 7: 3-dehydroquinate synthase (EC 4.2.3.4); shikimate kinase (EC 2.7.1.71). Genes: aroB (Ksed_12560, C7NHD1)
  7-phospho-2-dehydro-3-deoxy-D-arabino-heptonate = 3-dehydroquinate + phosphate [RHEA:21968]
  shikimate + ATP = 3-phosphoshikimate + ADP + H(+) [RHEA:13121]
Step 3 of 7: 3-dehydroquinate dehydratase (EC 4.2.1.10). Genes: aroD (Ksed_00820, C7NIV2)
  3-dehydroquinate = 3-dehydroshikimate + H2O [RHEA:21096]
Step 6 of 7: 3-phosphoshikimate 1-carboxyvinyltransferase (EC 2.5.1.19). Genes: aroA (Ksed_18980, C7NJW7)
  3-phosphoshikimate + phosphoenolpyruvate = 5-O-(1-carboxyvinyl)-3-phosphoshikimate + phosphate [RHEA:21256]
Step 7 of 7: chorismate synthase (EC 4.2.3.5). Genes: aroC (Ksed_12550, C7NHD0)
  5-O-(1-carboxyvinyl)-3-phosphoshikimate = chorismate + phosphate [RHEA:21020]
